# Oxidative phosphorylation - Entomoplasma freundtii
KEGG pathway efr00190
Organism: Entomoplasma freundtii (Prokaryotes > Bacteria > Mycoplasmatota > Entomoplasma)
Derived from the reference map by orthology, which does not show that the pathway is active here.
Class: Metabolism > Energy metabolism

## Genes
atpA (EFREU_v1c06500): F0F1 ATP synthase subunit alpha [K02111; EC 7.1.2.2, 7.2.2.1]
atpD (EFREU_v1c06480): F0F1 ATP synthase subunit beta [K02112; EC 7.1.2.2, 7.2.2.1]
atpG (EFREU_v1c06490): F0F1 ATP synthase subunit gamma [K02115]
atpH (EFREU_v1c06510): F0F1 ATP synthase subunit delta [K02113]
atpC (EFREU_v1c06470): F0F1 ATP synthase subunit epsilon [K02114]
atpB (EFREU_v1c06540): F0F1 ATP synthase subunit A [K02108]
atpF (EFREU_v1c06520): F0F1 ATP synthase subunit B [K02109]
atpE (EFREU_v1c06530): F0F1 ATP synthase subunit C [K02110]
ppa (EFREU_v1c05560): inorganic pyrophosphatase [K01507; EC 3.6.1.1]

## Modules complete in this genome
F-type ATPase, prokaryotes and chloroplasts (M00157)
